A KEGG organism pathway
Organism: Streptomonospora litoralis (Prokaryotes > Bacteria > Actinomycetota > Streptomonospora)
Derived from the reference map by orthology, which does not show that the pathway is active here.

Reactions:
- Benzaldehyde => Benzoate. Benzaldehyde + NAD+ + H2O <=> Benzoate + NADH + H+ (R01419, EC 1.2.1.28). Catalysed by benzaldehyde dehydrogenase (NAD): xylC (EKD16_07965).
- 3-Hydroxybenzaldehyde => 3-Hydroxybenzoate. 3-Hydroxybenzaldehyde + NAD+ + H2O <=> 3-Hydroxybenzoate + NADH + H+ (R07667, EC 1.2.1.28). Catalysed by benzaldehyde dehydrogenase (NAD): xylC.
- 4-Hydroxybenzaldehyde => 4-Hydroxybenzoate. 4-Hydroxybenzaldehyde + NAD+ + H2O <=> 4-Hydroxybenzoate + NADH + H+ (R01293, EC 1.2.1.28). Catalysed by benzaldehyde dehydrogenase (NAD): xylC.
- 3-Chloro-2-methyldienelactone => 3-Chloro-2-methylmaleylacetate. 3-Chloro-2-methyldienelactone + H2O <=> 3-Chloro-2-methylmaleylacetate (R09220, EC 3.1.1.45). Catalysed by carboxymethylenebutenolidase: clcD (EKD16_11370).
- 2-Chloro-5-methyl-cis-dienelactone => 2-Chloro-5-methylmaleylacetate. 2-Chloro-5-methyl-cis-dienelactone + H2O <=> 2-Chloro-5-methylmaleylacetate (R09222, EC 3.1.1.45). Catalysed by carboxymethylenebutenolidase: clcD.

The pathway described above: Toluene degradation - Streptomonospora litoralis
KEGG pathway strr00623
Class: Metabolism > Xenobiotics biodegradation and metabolism
